AGORA2 Bacteroides stercoris ERR2230142: Galactose metabolism
Organism: Bacteroides stercoris ERR2230142
5 reactions and 8 genes.

1. b-galactosidase (LACZ), EC 3.2.1.23
   H2O + Lactose → D-Galactose + D-glucose  (cytosol)
   Genes: ERR2230142.contigs.RAST.CDS.3214 or ERR2230142.contigs.RAST.CDS.2119 or ERR2230142.contigs.RAST.CDS.2102 or ERR2230142.contigs.RAST.CDS.2107 or ERR2230142.contigs.RAST.CDS.2561 or ERR2230142.contigs.RAST.CDS.2370
   MetaNetX MNXR93705

2. Galactokinase (GALK), EC 2.7.1.6
   ATP + D-Galactose → ADP + D-galactopyranose 1-phosphate + H+  (cytosol)
   Genes: ERR2230142.contigs.RAST.CDS.1501
   MetaNetX MNXR32659

3. UDPglucose-Hexose-1-Phosphate Uridylyltransferase (UGLT), EC 2.7.7.12
   D-galactopyranose 1-phosphate + UDPglucose ⇌ D-Glucose 1-phosphate + UDP-D-galactose(2-)  (cytosol)
   KEGG R00955; MetaNetX MNXR105090

4. UTP-Glucose-1-Phosphate Uridylyltransferase (GALU), EC 2.7.7.9
   D-Glucose 1-phosphate + H+ + UTP ⇌ Diphosphate + UDPglucose  (cytosol)
   MetaNetX MNXR69105

5. UDPglucose 4-Epimerase (UDPG4E), EC 5.1.3.2
   UDPglucose ⇌ UDP-D-galactose(2-)  (cytosol)
   Genes: ERR2230142.contigs.RAST.CDS.3029
   KEGG R00291; MetaNetX MNXR105057

Genes: ERR2230142.contigs.RAST.CDS.1501, ERR2230142.contigs.RAST.CDS.3214, ERR2230142.contigs.RAST.CDS.2119, ERR2230142.contigs.RAST.CDS.2102, ERR2230142.contigs.RAST.CDS.2107, ERR2230142.contigs.RAST.CDS.2561, ERR2230142.contigs.RAST.CDS.2370, ERR2230142.contigs.RAST.CDS.3029